PpGpp biosynthesis in Janibacter melonis

Class: Purine metabolism. Proteins placed by automatic annotation (unreviewed entries).

Sub-pathway: ppGpp from GTP
Step 1 of 2: GTP diphosphokinase (EC 2.7.6.5). Genes: AWH69_11500 (A0A176QBA0)
  GTP + ATP = guanosine 3'-diphosphate 5'-triphosphate + AMP [RHEA:22088]
